Organism: Flavobacterium laiguense. Proteins placed by automatic annotation (unreviewed entries).

Member: 3-deoxy-8-phosphooctulonate synthase (EC 2.5.1.55). Genes: DB891_10635 (A0A2U1JV23)
  D-arabinose 5-phosphate + phosphoenolpyruvate + H2O = 3-deoxy-alpha-D-manno-2-octulosonate-8-phosphate + phosphate [RHEA:14053]

Pathway: lipopolysaccharide biosynthesis (bacterial outer membrane biogenesis) in Flavobacterium laiguense.
